One subsystem of EMBL GEMs Comamonas terrae NBRC 106524, a genome-scale metabolic model of Comamonas terrae NBRC 106524: 25 reactions and 25 genes.
The model file names no subsystems; reactions are grouped by the subsystem or pathway that their identifiers have in BiGG, VMH, KEGG or MetaCyc, so a group may be only a fragment of its pathway.

1. Phosphoribosylaminoimidazole carboxylase (mutase rxn), EC 5.4.99.18
   5-amino-1-(5-phospho-D-ribosyl)imidazole-4-carboxylate <-> 5-phosphoribosyl-5-carboxyaminoimidazole  (cytosol)
   Genes: purE [WP_066480911_1]

2. Aspartate carbamoyltransferase, EC 2.1.3.2
   L-Aspartate + Carbamoyl phosphate -> N-Carbamoyl-L-aspartate + H+ + Phosphate  (cytosol)
   Genes: WP_066477562.1

3. Dihydroorotase, EC 3.5.2.3
   (S)-Dihydroorotate + H2O <-> N-Carbamoyl-L-aspartate + H+  (cytosol)
   Genes: pyrC [WP_066476092_1] or Cte04_RS12010 [WP_066477565_1]

4. CTP synthase (glutamine), EC 6.3.4.2
   ATP + L-Glutamine + H2O + UTP -> ADP + CTP + L-Glutamate + 2 H+ + Phosphate  (cytosol)
   Genes: pyrG [WP_066472250_1]

5. Dihydoorotic acid dehydrogenase (quinone8)
   (S)-Dihydroorotate + Ubiquinone-8 -> Orotate + Ubiquinol-8  (cytosol)
   Genes: Cte04_RS17760 [WP_066481551_1]

6. Orotate phosphoribosyltransferase, EC 2.4.2.10
   Orotidine 5'-phosphate + Diphosphate <-> Orotate + 5-Phospho-alpha-D-ribose 1-diphosphate  (cytosol)
   Genes: pyrE [WP_066475426_1] or Cte04_RS13150 [WP_066478752_1]

7. Glutamine phosphoribosyldiphosphate amidotransferase, EC 2.4.2.14
   L-Glutamine + H2O + 5-Phospho-alpha-D-ribose 1-diphosphate -> L-Glutamate + Diphosphate + 5-Phospho-beta-D-ribosylamine  (cytosol)
   Genes: purF [WP_066480537_1]

8. Phosphoribosylglycinamide synthase, EC 6.3.4.13
   ATP + Glycine + 5-Phospho-beta-D-ribosylamine <-> ADP + N1-(5-Phospho-D-ribosyl)glycinamide + H+ + Phosphate  (cytosol)
   Genes: purD [WP_066470086_1]

9. Phosphoribosylglycinamide formyltransferase, EC 2.1.2.2
   10-Formyltetrahydrofolate + N1-(5-Phospho-D-ribosyl)glycinamide <-> N2-Formyl-N1-(5-phospho-D-ribosyl)glycinamide + H+ + 5,6,7,8-Tetrahydrofolate  (cytosol)
   Genes: purN [WP_066473032_1]

10. Phosphoribosylformylglycinamidine synthase, EC 6.3.5.3
   ATP + N2-Formyl-N1-(5-phospho-D-ribosyl)glycinamide + L-Glutamine + H2O -> ADP + 2-(Formamido)-N1-(5-phospho-D-ribosyl)acetamidine + L-Glutamate + H+ + Phosphate  (cytosol)
   Genes: purL [WP_066483604_1]

11. Phosphoribosylaminoimidazole synthase, EC 6.3.3.1
   ATP + 2-(Formamido)-N1-(5-phospho-D-ribosyl)acetamidine -> ADP + 5-amino-1-(5-phospho-D-ribosyl)imidazole + 2 H+ + Phosphate  (cytosol)
   Genes: purM [WP_066476819_1]

12. Phosphoribosylaminoimidazole carboxylase, EC 6.3.4.18
   5-amino-1-(5-phospho-D-ribosyl)imidazole + ATP + Bicarbonate -> 5-phosphoribosyl-5-carboxyaminoimidazole + ADP + H+ + Phosphate  (cytosol)
   Genes: Cte04_RS16870 [WP_066480913_1]

13. Phosphoribosylaminoimidazolecarboxamide formyltransferase, EC 2.1.2.3
   10-Formyltetrahydrofolate + 5-Amino-1-(5-Phospho-D-ribosyl)imidazole-4-carboxamide <-> 5-Formamido-1-(5-phospho-D-ribosyl)imidazole-4-carboxamide + 5,6,7,8-Tetrahydrofolate  (cytosol)
   Genes: purH [WP_066477465_1]

14. IMP cyclohydrolase, EC 3.5.4.10
   H2O + IMP <-> 5-Formamido-1-(5-phospho-D-ribosyl)imidazole-4-carboxamide  (cytosol)
   Genes: purH [WP_066477465_1]

15. GAR transformylase-T, EC 2.1.2.-
   ATP + Formate + N1-(5-Phospho-D-ribosyl)glycinamide -> ADP + N2-Formyl-N1-(5-phospho-D-ribosyl)glycinamide + H+ + Phosphate  (cytosol)
   Genes: purT [WP_066472620_1]

16. Dihydroorotic acid (menaquinone-8)
   (S)-Dihydroorotate + Menaquinone 8 -> Menaquinol 8 + Orotate  (cytosol)
   Genes: Cte04_RS17760 [WP_066481551_1]

17. Dihydoorotic acid dehydrogenase  irreversible, EC 1.3.99.11
   (S)-Dihydroorotate + O2 -> Hydrogen peroxide + Orotate  (cytosol)
   Genes: Cte04_RS17760 [WP_066481551_1]

18. Orotidine-5'-phosphate decarboxylase, EC 4.1.1.23
   H+ + Orotidine 5'-phosphate -> CO2 + UMP  (cytosol)
   Genes: pyrF [WP_066474324_1]

19. Phosphoribosylaminoimidazolesuccinocarboxamide synthase, EC 6.3.2.6
   5-amino-1-(5-phospho-D-ribosyl)imidazole-4-carboxylate + L-Aspartate + ATP -> (S)-2-[5-Amino-1-(5-phospho-D-ribosyl)imidazole-4-carboxamido]succinate + ADP + H+ + Phosphate  (cytosol)
   Genes: Cte04_RS16830 [WP_066480898_1]

20. Adenylosuccinate lyase, EC 4.3.2.2
   (S)-2-[5-Amino-1-(5-phospho-D-ribosyl)imidazole-4-carboxamido]succinate <-> 5-Amino-1-(5-Phospho-D-ribosyl)imidazole-4-carboxamide + Fumarate  (cytosol)
   Genes: purB [WP_066475345_1]

21. Adenylsuccinate lyase, EC 4.3.2.2
   N6-(1,2-Dicarboxyethyl)-AMP <-> AMP + Fumarate  (cytosol)
   Genes: purB [WP_066475345_1]

22. Adenylosuccinate synthase, EC 6.3.4.4
   L-Aspartate + GTP + IMP -> N6-(1,2-Dicarboxyethyl)-AMP + GDP + 2 H+ + Phosphate  (cytosol)
   Genes: Cte04_RS03030 [WP_066471478_1]

23. GMP reductase, EC 1.7.1.7
   GMP + 2 H+ + Nicotinamide adenine dinucleotide phosphate - reduced -> IMP + Nicotinamide adenine dinucleotide phosphate + Ammonium  (cytosol)
   Genes: Cte04_RS04705 [WP_066472855_1]

24. IMP dehydrogenase, EC 1.1.1.205
   H2O + IMP + Nicotinamide adenine dinucleotide -> H+ + Nicotinamide adenine dinucleotide - reduced + Xanthosine 5'-phosphate  (cytosol)
   Genes: Cte04_RS10340 [WP_066476267_1] or guaB [WP_066478982_1] or Cte04_RS14310 [WP_066479070_1]

25. GMP synthase, EC 6.3.5.2
   ATP + L-Glutamine + H2O + Xanthosine 5'-phosphate -> AMP + L-Glutamate + GMP + 2 H+ + Diphosphate  (cytosol)
   Genes: guaA [WP_066479358_1]

Genes: purB, Cte04_RS03030, purH, Cte04_RS16870, purE, WP_066477562.1, pyrG, Cte04_RS17760, pyrC, Cte04_RS12010, purN, purT, purF, Cte04_RS04705, guaA, Cte04_RS10340, guaB, Cte04_RS14310, pyrF, pyrE, Cte04_RS13150, purD, purM, Cte04_RS16830, purL

Subsystem: Purine and Pyrimidine Biosynthesis